Transport, extracellular in Komagataeibacter xylinus E25
Subsystem of EMBL GEMs Komagataeibacter xylinus E25, a genome-scale metabolic model of Komagataeibacter xylinus E25. It holds 37 reactions and 19 genes.
The model file names no subsystems; reactions are grouped by the subsystem or pathway that their identifiers have in BiGG, VMH, KEGG or MetaCyc, so a group may be only a fragment of its pathway.

1. 4 aminobutyrate reversible transport in via proton symport
   4-Aminobutanoate [extracellular space] + H+ [extracellular space] ⇌ 4-Aminobutanoate [cytosol] + H+ [cytosol]
   Genes: WP_025438162.1 or WP_025438284.1 or WP_095666508.1

2. Acetaldehyde reversible transport
   Acetaldehyde [extracellular space] ⇌ Acetaldehyde [cytosol]
   Genes: none (spontaneous)

3. 2 oxoglutarate reversible transport via symport
   2-Oxoglutarate [extracellular space] + H+ [extracellular space] ⇌ 2-Oxoglutarate [cytosol] + H+ [cytosol]
   Genes: WP_025439656.1

4. L arganine reversible transport via proton symport
   L-Arginine [extracellular space] + H+ [extracellular space] → L-Arginine [cytosol] + H+ [cytosol]
   Genes: WP_025438097.1 or WP_025438502.1

5. ARGtiDF
   L-Arginine [extracellular space] ⇌ L-Arginine [cytosol]
   Genes: WP_025438097.1

6. Aspartate transport via proton symport (2 H)
   L-Aspartate [extracellular space] + 2 H+ [extracellular space] → L-Aspartate [cytosol] + 2 H+ [cytosol]
   Genes: WP_025439081.1

7. Benzoate transport (diffusion)
   Benzoate [extracellular space] ⇌ Benzoate [cytosol]
   Genes: none (spontaneous)

8. Choline transport via proton symport
   Choline [extracellular space] + H+ [extracellular space] ⇌ Choline [cytosol] + H+ [cytosol]

9. CO2 transporter via diffusion
   CO2 [extracellular space] ⇌ CO2 [cytosol]
   Genes: none (spontaneous)

10. Deoxyadenosine transport in via proton symport
   Deoxyadenosine [extracellular space] + H+ [extracellular space] → Deoxyadenosine [cytosol] + H+ [cytosol]
   Genes: WP_025438061.1 or WP_025438115.1

11. Deoxycytidine transport in via proton symport
   Deoxycytidine [extracellular space] + H+ [extracellular space] → Deoxycytidine [cytosol] + H+ [cytosol]
   Genes: WP_025438061.1

12. Deoxyuridine transport in via proton symport
   Deoxyuridine [extracellular space] + H+ [extracellular space] → Deoxyuridine [cytosol] + H+ [cytosol]
   Genes: WP_025438061.1

13. Fumarate transport via proton symport (2 H)
   Fumarate [extracellular space] + 2 H+ [extracellular space] → Fumarate [cytosol] + 2 H+ [cytosol]
   Genes: WP_025439081.1

14. D-glucose transport in via proton symport
   D-Glucose [extracellular space] + H+ [extracellular space] → D-Glucose [cytosol] + H+ [cytosol]
   Genes: WP_025439843.1

15. Glyceraldehyde facilitated diffusion
   D-Glyceraldehyde [extracellular space] ⇌ D-Glyceraldehyde [cytosol]
   Genes: WP_025439916.1

16. Glycerol transport via channel
   Glycerol [cytosol] ⇌ Glycerol [extracellular space]
   Genes: WP_025438546.1 or WP_025439916.1

17. Guanosine transport in via proton symport
   Guanosine [extracellular space] + H+ [extracellular space] → Guanosine [cytosol] + H+ [cytosol]
   Genes: WP_025438115.1

18. H2O transport via diffusion
   H2O [extracellular space] ⇌ H2O [cytosol]
   Genes: none (spontaneous)

19. H2St
   Hydrogen sulfide [extracellular space] ⇌ Hydrogen sulfide [cytosol]
   Genes: none (spontaneous)

20. Potassium reversible transport  via proton symport
   H+ [extracellular space] + Potassium [extracellular space] → H+ [cytosol] + Potassium [cytosol]
   Genes: WP_025440027.1

21. L lactate reversible transport via proton symport
   H+ [extracellular space] + L-Lactate [extracellular space] ⇌ H+ [cytosol] + L-Lactate [cytosol]
   Genes: WP_025437383.1

22. LYStiDF
   L-Lysine [extracellular space] ⇌ L-Lysine [cytosol]
   Genes: WP_025438097.1

23. Malate transport via proton symport (2 H)
   2 H+ [extracellular space] + L-Malate [extracellular space] → 2 H+ [cytosol] + L-Malate [cytosol]
   Genes: WP_025439081.1

24. Sodium proton antiporter  HNA is 11
   Sodium [cytosol] + H+ [extracellular space] → H+ [cytosol] + Sodium [extracellular space]
   Genes: WP_025439438.1

25. Ammonia reversible transport
   Ammonium [extracellular space] ⇌ Ammonium [cytosol]
   Genes: WP_081749482.1 (can also be spontaneous)

26. NO transport (diffusion)
   Nitric oxide [extracellular space] ⇌ Nitric oxide [cytosol]

27. O2 transport  diffusion
   O2 [extracellular space] ⇌ O2 [cytosol]
   Genes: none (spontaneous)

28. Ornithine transport via diffusion
   Ornithine [extracellular space] ⇌ Ornithine [cytosol]
   Genes: WP_025438097.1

29. Phosphate reversible transport via symport
   H+ [extracellular space] + Phosphate [extracellular space] ⇌ H+ [cytosol] + Phosphate [cytosol]
   Genes: WP_025438219.1

30. L proline reversible transport via proton symport
   H+ [extracellular space] + L-Proline [extracellular space] ⇌ H+ [cytosol] + L-Proline [cytosol]
   Genes: WP_025439146.1

31. Na+/Proline-L symporter
   Sodium [extracellular space] + L-Proline [extracellular space] → Sodium [cytosol] + L-Proline [cytosol]
   Genes: WP_025438352.1

32. Pyruvate transport in via proton symport
   H+ [extracellular space] + Pyruvate [extracellular space] ⇌ H+ [cytosol] + Pyruvate [cytosol]
   Genes: WP_025437383.1

33. Spermidine transport out via proton antiport
   Spermidine [cytosol] + H+ [extracellular space] → H+ [cytosol] + Spermidine [extracellular space]

34. Succinate transport via proton symport (2 H)
   2 H+ [extracellular space] + Succinate [extracellular space] → 2 H+ [cytosol] + Succinate [cytosol]
   Genes: WP_025439081.1

35. Urea transport via facilitate diffusion
   Urea [extracellular space] ⇌ Urea [cytosol]
   Genes: WP_025439916.1

36. Uridine transport in via proton symport
   H+ [extracellular space] + Uridine [extracellular space] → H+ [cytosol] + Uridine [cytosol]
   Genes: WP_025438061.1

37. Xanthosine transport in via proton symport
   H+ [extracellular space] + Xanthosine [extracellular space] ⇌ H+ [cytosol] + Xanthosine [cytosol]
   Genes: WP_025438115.1